Organism: Bombella intestini. Proteins placed by automatic annotation (unreviewed entries).

Sub-pathway: L-seryl-tRNA(Sec) from L-serine and tRNA(Sec)
Step 1 of 1: serine--tRNA ligase (EC 6.1.1.11). Genes: serS (AL01_06495, A0A1S8GPX1)
  tRNA(Ser) + L-serine + ATP = L-seryl-tRNA(Ser) + AMP + diphosphate + H(+) [RHEA:12292]
  tRNA(Sec) + L-serine + ATP = L-seryl-tRNA(Sec) + AMP + diphosphate + H(+) [RHEA:42580]

Pathway: selenocysteinyl-tRNA(Sec) biosynthesis (aminoacyl-trna biosynthesis) in Bombella intestini.
